L-phenylalanine biosynthesis in Paraplanobispora takensis

Class: Amino-acid biosynthesis. Proteins placed by automatic annotation (unreviewed entries).

Sub-pathway: phenylpyruvate from prephenate
Step 1 of 1: prephenate dehydratase (EC 4.2.1.51). Genes: pheA (Pta02_67910, A0A8J3T2Z2)
  prephenate + H(+) = 3-phenylpyruvate + CO2 + H2O [RHEA:21648]
